Scf00264.g14125 targets
Utricularia gibba, PlantRegMap

Method: promoter scan with the factor's binding motif, no further support

Genes with the motif in their promoter (221):
ctg12469.g26835 ctg14955.g27044 ctg16467.g27134 ctg17404.g27188 ctg17404.g27189 ctg17770.g27221 ctg21407.g27434 ctg33719.g27898 ctg47295.g28230 ctg48879.g28270 ctg56429.g28404 ctg60920.g28466 Scf00001.g341 Scf00001.g342 Scf00002.g466 Scf00002.g467 Scf00002.g488 Scf00004.g869 Scf00004.g870 Scf00005.g1054 Scf00006.g1129 Scf00006.g1130 Scf00006.g1180 Scf00007.g1287 Scf00009.g1513
Scf00010.g1608 Scf00011.g1758 Scf00011.g1798 Scf00012.g1898 Scf00014.g2062 Scf00015.g2262 Scf00018.g2601 Scf00020.g2842 Scf00021.g2866 Scf00023.g3138 Scf00023.g3148 Scf00023.g3153 Scf00027.g3453 Scf00030.g3815 Scf00032.g3987 Scf00033.g4028 Scf00035.g4266 Scf00038.g4499 Scf00038.g4500 Scf00038.g4532 Scf00040.g4647 Scf00043.g4889 Scf00044.g5013 Scf00047.g5232 Scf00048.g5340
Scf00049.g5379 Scf00050.g5487 Scf00054.g5788 Scf00054.g5789 Scf00055.g5842 Scf00056.g5869 Scf00062.g6304 Scf00064.g6427 Scf00064.g6428 Scf00071.g6836 Scf00075.g7035 Scf00080.g7352 Scf00081.g7387 Scf00081.g7432 Scf00083.g7558 Scf00092.g8004 Scf00092.g8038 Scf00097.g8335 Scf00100.g8421 Scf00107.g8829 Scf00114.g9160 Scf00114.g9162 Scf00116.g9228 Scf00117.g9323 Scf00127.g9793
Scf00127.g9794 Scf00128.g9815 Scf00133.g10019 Scf00136.g10133 Scf00149.g10598 Scf00149.g10600 Scf00158.g10952 Scf00158.g10953 Scf00175.g11536 Scf00177.g11597 Scf00178.g11605 Scf00182.g11727 Scf00186.g11861 Scf00187.g11877 Scf00191.g12021 Scf00191.g12022 Scf00191.g12036 Scf00194.g12124 Scf00196.g12205 Scf00196.g12206 Scf00205.g12508 Scf00206.g12543 Scf00211.g12700 Scf00214.g12805 Scf00214.g12813
Scf00216.g12883 Scf00221.g12997 Scf00223.g13070 Scf00224.g13102 Scf00225.g13108 Scf00229.g13234 Scf00229.g13245 Scf00232.g13346 Scf00235.g13429 Scf00242.g13594 Scf00246.g13707 Scf00254.g13879 Scf00261.g14046 Scf00267.g14213 Scf00274.g14374 Scf00274.g14375 Scf00277.g14446 Scf00277.g14453 Scf00278.g14484 Scf00280.g14521 Scf00283.g14621 Scf00285.g14656 Scf00290.g14779 Scf00293.g14836 Scf00294.g14841
Scf00294.g14855 Scf00304.g15099 Scf00311.g15229 Scf00319.g15391 Scf00319.g15395 Scf00326.g15540 Scf00327.g15551 Scf00332.g15664 Scf00332.g15665 Scf00340.g15831 Scf00357.g16176 Scf00361.g16267 Scf00375.g16519 Scf00393.g16859 Scf00416.g17293 Scf00416.g17294 Scf00417.g17314 Scf00425.g17444 Scf00462.g18093 Scf00465.g18114 Scf00466.g18136 Scf00474.g18263 Scf00474.g18265 Scf00480.g18347 Scf00480.g18348
Scf00483.g18411 Scf00486.g18459 Scf00486.g18460 Scf00493.g18568 Scf00529.g19058 Scf00544.g19278 Scf00548.g19324 Scf00560.g19457 Scf00563.g19481 Scf00564.g19499 Scf00583.g19758 Scf00588.g19811 Scf00588.g19812 Scf00599.g19928 Scf00640.g20355 Scf00642.g20389 Scf00643.g20399 Scf00646.g20417 Scf00661.g20583 Scf00665.g20618 Scf00667.g20640 Scf00698.g20925 Scf00714.g21066 Scf00716.g21087 Scf00723.g21153
Scf00736.g21290 Scf00738.g21304 Scf00755.g21453 Scf00766.g21564 Scf00783.g21725 Scf00801.g21881 Scf00805.g21912 Scf00805.g21913 Scf00806.g21917 Scf00806.g21918 Scf00826.g22058 Scf00842.g22171 Scf00864.g22334 Scf00867.g22361 Scf00894.g22550 Scf00894.g22551 Scf00944.g22861 Scf00944.g22862 Scf01035.g23388 Scf01057.g23496 Scf01083.g23636 Scf01098.g23708 Scf01134.g23866 Scf01206.g24161 Scf01280.g24398
Scf01353.g24598 Scf01353.g24599 Scf01356.g24605 Scf01401.g24720 Scf01422.g24780 Scf01444.g24833 Scf01454.g24848 Scf01459.g24856 Scf01573.g25076 Scf01612.g25131 Scf01680.g25225 Scf01683.g25232 Scf01722.g25276 Scf01739.g25295 Scf01762.g25320 Scf01870.g25437 Scf02024.g25577 Scf02403.g25834 Scf02918.g26060 Scf02934.g26069 Scf03474.g26225
